A KEGG organism pathway
Organism: Tunicatimonas pelagia (Prokaryotes > Bacteria > Bacteroidota > Tunicatimonas)
Genes are placed on KEGG's reference pathway by orthology. The organism may not use every step.

[Reaction sequence 1]
1) 5-Phospho-alpha-D-ribose 1-diphosphate + L-Glutamine => 5-Phosphoribosylamine. 5-Phosphoribosylamine + Diphosphate + L-Glutamate <=> L-Glutamine + 5-Phospho-alpha-D-ribose 1-diphosphate + H2O (R01072, EC 2.4.2.14). Catalysed by amidophosphoribosyltransferase: P0M28_22640.
2) 5-Phosphoribosylamine => 5'-Phosphoribosylglycinamide. ATP + 5-Phosphoribosylamine + Glycine <=> ADP + Orthophosphate + 5'-Phosphoribosylglycinamide (R04144, EC 6.3.4.13). Catalysed by phosphoribosylamine---glycine ligase: purD (P0M28_02700).
3) 5'-Phosphoribosylglycinamide => 5'-Phosphoribosyl-N-formylglycinamide. 10-Formyltetrahydrofolate + 5'-Phosphoribosylglycinamide <=> Tetrahydrofolate + 5'-Phosphoribosyl-N-formylglycinamide (R04325, EC 2.1.2.2). Catalysed by phosphoribosylglycinamide formyltransferase 1: P0M28_08985.
4) 5'-Phosphoribosyl-N-formylglycinamide => 2-(Formamido)-N1-(5'-phosphoribosyl)acetamidine. ATP + 5'-Phosphoribosyl-N-formylglycinamide + L-Glutamine + H2O <=> ADP + Orthophosphate + 2-(Formamido)-N1-(5'-phosphoribosyl)acetamidine + L-Glutamate (R04463, EC 6.3.5.3). Catalysed by phosphoribosylformylglycinamidine synthase subunit PurS: purS (P0M28_03180); phosphoribosylformylglycinamidine synthase subunit PurQ / glutaminase: purQ (P0M28_27115); phosphoribosylformylglycinamidine synthase subunit PurL: purL (P0M28_17680).
5) 2-(Formamido)-N1-(5'-phosphoribosyl)acetamidine => Aminoimidazole ribotide. ATP + 2-(Formamido)-N1-(5'-phosphoribosyl)acetamidine <=> ADP + Orthophosphate + Aminoimidazole ribotide (R04208, EC 6.3.3.1). Catalysed by phosphoribosylformylglycinamidine cyclo-ligase: P0M28_11295.
6) Aminoimidazole ribotide => 5-Carboxyamino-1-(5-phospho-D-ribosyl)imidazole. ATP + Aminoimidazole ribotide + HCO3- <=> ADP + Orthophosphate + 5-Carboxyamino-1-(5-phospho-D-ribosyl)imidazole (R07404, EC 6.3.4.18). Catalysed by 5-(carboxyamino)imidazole ribonucleotide synthase: purK (P0M28_14080).
7) 5-Carboxyamino-1-(5-phospho-D-ribosyl)imidazole <=> 1-(5-Phospho-D-ribosyl)-5-amino-4-imidazolecarboxylate (R07405, EC 5.4.99.18). Catalysed by 5-(carboxyamino)imidazole ribonucleotide mutase: purE (P0M28_14075).
8) 1-(5-Phospho-D-ribosyl)-5-amino-4-imidazolecarboxylate <=> 1-(5'-Phosphoribosyl)-5-amino-4-(N-succinocarboxamide)-imidazole. ATP + 1-(5-Phospho-D-ribosyl)-5-amino-4-imidazolecarboxylate + L-Aspartate <=> ADP + Orthophosphate + 1-(5'-Phosphoribosyl)-5-amino-4-(N-succinocarboxamide)-imidazole (R04591, EC 6.3.2.6). Catalysed by phosphoribosylaminoimidazole-succinocarboxamide synthase: P0M28_21375.
9) 1-(5'-Phosphoribosyl)-5-amino-4-(N-succinocarboxamide)-imidazole <=> 1-(5'-Phosphoribosyl)-5-amino-4-imidazolecarboxamide. 1-(5'-Phosphoribosyl)-5-amino-4-(N-succinocarboxamide)-imidazole <=> Fumarate + 1-(5'-Phosphoribosyl)-5-amino-4-imidazolecarboxamide (R04559, EC 4.3.2.2). Catalysed by adenylosuccinate lyase: purB (P0M28_11005).
10) 1-(5'-Phosphoribosyl)-5-amino-4-imidazolecarboxamide => 1-(5'-Phosphoribosyl)-5-formamido-4-imidazolecarboxamide. 10-Formyltetrahydrofolate + 1-(5'-Phosphoribosyl)-5-amino-4-imidazolecarboxamide <=> Tetrahydrofolate + 1-(5'-Phosphoribosyl)-5-formamido-4-imidazolecarboxamide (R04560, EC 2.1.2.3). Catalysed by phosphoribosylaminoimidazolecarboxamide formyltransferase / IMP cyclohydrolase: purH (P0M28_08990).
11) 1-(5'-Phosphoribosyl)-5-formamido-4-imidazolecarboxamide <=> IMP. IMP + H2O <=> 1-(5'-Phosphoribosyl)-5-formamido-4-imidazolecarboxamide (R01127, EC 3.5.4.10). Catalysed by phosphoribosylaminoimidazolecarboxamide formyltransferase / IMP cyclohydrolase: purH.

[Reaction sequence 2]
1) IMP => Xanthosine 5'-phosphate. IMP + NAD+ + H2O <=> Xanthosine 5'-phosphate + NADH + H+ (R01130, EC 1.1.1.205). Catalysed by IMP dehydrogenase: guaB (P0M28_25845).
2) Xanthosine 5'-phosphate => GMP. ATP + Xanthosine 5'-phosphate + Ammonia <=> AMP + Diphosphate + GMP (R01230, EC 6.3.5.2). Catalysed by GMP synthase (glutamine-hydrolysing): guaA (P0M28_29310). Alternatively: ATP + Xanthosine 5'-phosphate + L-Glutamine + H2O <=> AMP + Diphosphate + GMP + L-Glutamate (R01231, EC 6.3.5.2). Catalysed by GMP synthase (glutamine-hydrolysing): guaA.
3) GMP <=> GDP. ATP + GMP <=> ADP + GDP (R00332, EC 2.7.4.8). Catalysed by guanylate kinase: gmk (P0M28_05900).
4) GDP <=> GTP. ATP + GDP <=> ADP + GTP (R00330, EC 2.7.4.6). Catalysed by nucleoside-diphosphate kinase: P0M28_13025.

[Reaction sequence 3]
1) IMP => N6-(1,2-Dicarboxyethyl)-AMP. GTP + IMP + L-Aspartate <=> GDP + Orthophosphate + N6-(1,2-Dicarboxyethyl)-AMP (R01135, EC 6.3.4.4). Catalysed by adenylosuccinate synthase: P0M28_00050.
2) N6-(1,2-Dicarboxyethyl)-AMP => AMP. N6-(1,2-Dicarboxyethyl)-AMP <=> Fumarate + AMP (R01083, EC 4.3.2.2). Catalysed by adenylosuccinate lyase: purB.
3) AMP <=> ADP. ATP + AMP <=> 2 ADP (R00127, EC 2.7.4.3). Catalysed by adenylate kinase: P0M28_26135.
4) ADP <=> ATP. ATP + NDP <=> ADP + Nucleoside triphosphate (R00331, EC 2.7.4.6). Catalysed by nucleoside-diphosphate kinase: P0M28_13025.

[Reaction sequence 4]
1) ADP => dADP. dADP + Thioredoxin disulfide + H2O <=> Thioredoxin + ADP (R02017, EC 1.17.4.1). Catalysed by ribonucleoside-diphosphate reductase alpha chain: P0M28_28115; ribonucleoside-diphosphate reductase beta chain: P0M28_28120.
2) dADP <=> dATP. ATP + dADP <=> ADP + dATP (R01137, EC 2.7.4.6). Catalysed by nucleoside-diphosphate kinase: P0M28_13025.
3) New starting compound: GDP => dGDP. dGDP + Thioredoxin disulfide + H2O <=> GDP + Thioredoxin (R02019, EC 1.17.4.1). Catalysed by ribonucleoside-diphosphate reductase alpha chain: P0M28_28115; ribonucleoside-diphosphate reductase beta chain: P0M28_28120.
4) dGDP <=> dGTP. ATP + dGDP <=> ADP + dGTP (R01857, EC 2.7.4.6). Catalysed by nucleoside-diphosphate kinase: P0M28_13025.
5) New starting compound: CDP => dCDP. dCDP + Thioredoxin disulfide + H2O <=> Thioredoxin + CDP (R02024, EC 1.17.4.1). Catalysed by ribonucleoside-diphosphate reductase alpha chain: P0M28_28115; ribonucleoside-diphosphate reductase beta chain: P0M28_28120.
6) dCDP => dCTP. ATP + dCDP <=> ADP + dCTP (R02326, EC 2.7.4.6). Catalysed by nucleoside-diphosphate kinase: P0M28_13025.
7) New starting compound: UDP => dUDP. dUDP + Thioredoxin disulfide + H2O <=> Thioredoxin + UDP (R02018, EC 1.17.4.1). Catalysed by ribonucleoside-diphosphate reductase alpha chain: P0M28_28115; ribonucleoside-diphosphate reductase beta chain: P0M28_28120.
8) dUDP => dUTP. ATP + dUDP <=> ADP + dUTP (R02331, EC 2.7.4.6). Catalysed by nucleoside-diphosphate kinase: P0M28_13025.

[Reaction sequence 5 (genes listed for only part of it)]
1) GMP => Guanosine. GMP + H2O <=> Guanosine + Orthophosphate (R01227, EC 3.1.3.5). Catalysed by 5'/3'-nucleotidase: surE (P0M28_29075).
2) Guanosine <=> Guanine. Guanosine + Orthophosphate <=> Guanine + alpha-D-Ribose 1-phosphate (R02147, EC 2.4.2.1). Catalysed by purine-nucleoside phosphorylase: P0M28_03730.
3) Guanine => Xanthine. Guanine + H2O <=> Xanthine + Ammonia (R01676, EC 3.5.4.3). Catalysed by guanine deaminase: P0M28_12470.
4) Xanthine => Urate. Reaction R02103 or R02107. No gene is listed for this step.

[Further reactions]
- IMP => Inosine. IMP + H2O <=> Inosine + Orthophosphate (R01126, EC 3.1.3.5). Catalysed by 5'/3'-nucleotidase: surE.
- AMP => Adenosine. AMP + H2O <=> Adenosine + Orthophosphate (R00183, EC 3.1.3.5). Catalysed by 5'/3'-nucleotidase: surE.
- Inosine <=> Hypoxanthine. Inosine + Orthophosphate <=> Hypoxanthine + alpha-D-Ribose 1-phosphate (R01863, EC 2.4.2.1). Catalysed by purine-nucleoside phosphorylase: P0M28_03730.
- D-Ribose 5-phosphate => 5-Phospho-alpha-D-ribose 1-diphosphate. ATP + D-Ribose 5-phosphate <=> AMP + 5-Phospho-alpha-D-ribose 1-diphosphate (R01049, EC 2.7.6.1). Catalysed by ribose-phosphate pyrophosphokinase: P0M28_17725.
- 1-(5'-Phosphoribosyl)-5-amino-4-imidazolecarboxamide <=> 5-Amino-4-imidazolecarboxyamide. 1-(5'-Phosphoribosyl)-5-amino-4-imidazolecarboxamide + Diphosphate <=> 5-Amino-4-imidazolecarboxyamide + 5-Phospho-alpha-D-ribose 1-diphosphate (R04378, EC 2.4.2.7). Catalysed by adenine phosphoribosyltransferase: P0M28_29760.
- Hypoxanthine => IMP. IMP + Diphosphate <=> Hypoxanthine + 5-Phospho-alpha-D-ribose 1-diphosphate (R01132, EC 2.4.2.8). Catalysed by hypoxanthine phosphoribosyltransferase: hpt (P0M28_26140).
- Adenine <=> Deoxyadenosine. Deoxyadenosine + Orthophosphate <=> Adenine + 2-Deoxy-D-ribose 1-phosphate (R02557, EC 2.4.2.1). Catalysed by purine-nucleoside phosphorylase: P0M28_03730.
- Deoxyadenosine => dAMP. ATP + Deoxyadenosine <=> ADP + dAMP (R02089, EC 2.7.1.76). Catalysed by deoxyadenosine/deoxycytidine kinase: P0M28_02960.
- dAMP <=> dADP. ATP + dAMP <=> ADP + dADP (R01547, EC 2.7.4.3). Catalysed by adenylate kinase: P0M28_26135.
- dAMP <=> Deoxyadenosine. dAMP + H2O <=> Deoxyadenosine + Orthophosphate (R02088, EC 3.1.3.5). Catalysed by 5'/3'-nucleotidase: surE.
- Deoxyinosine <=> Hypoxanthine. Deoxyinosine + Orthophosphate <=> Hypoxanthine + 2-Deoxy-D-ribose 1-phosphate (R02748, EC 2.4.2.1). Catalysed by purine-nucleoside phosphorylase: P0M28_03730.
- AMP <=> Adenine. AMP + Diphosphate <=> Adenine + 5-Phospho-alpha-D-ribose 1-diphosphate (R00190, EC 2.4.2.7). Catalysed by adenine phosphoribosyltransferase: P0M28_29760.
- Adenosine <=> Adenine. Adenosine + Orthophosphate <=> Adenine + alpha-D-Ribose 1-phosphate (R01561, EC 2.4.2.1). Catalysed by purine-nucleoside phosphorylase: P0M28_03730.
- Xanthine => Xanthosine 5'-phosphate. Xanthosine 5'-phosphate + Diphosphate <=> Xanthine + 5-Phospho-alpha-D-ribose 1-diphosphate (R02142, EC 2.4.2.8). Catalysed by hypoxanthine phosphoribosyltransferase: hpt.
- Xanthosine 5'-phosphate => Xanthosine. Xanthosine 5'-phosphate + H2O <=> Xanthosine + Orthophosphate (R02719, EC 3.1.3.5). Catalysed by 5'/3'-nucleotidase: surE.
- Xanthosine <=> Xanthine. Xanthosine + Orthophosphate <=> Xanthine + alpha-D-Ribose 1-phosphate (R02297, EC 2.4.2.1). Catalysed by purine-nucleoside phosphorylase: P0M28_03730.
- ATP => 3',5'-Cyclic AMP. ATP <=> 3',5'-Cyclic AMP + Diphosphate (R00089, EC 4.6.1.1). Catalysed by adenylate cyclase: P0M28_07665, P0M28_07750, P0M28_11785.
- Guanine => GMP. GMP + Diphosphate <=> Guanine + 5-Phospho-alpha-D-ribose 1-diphosphate (R01229, EC 2.4.2.8). Catalysed by hypoxanthine phosphoribosyltransferase: hpt.
- dGTP => dGMP. dGTP + H2O <=> dGMP + Diphosphate (R01855, EC 3.6.1.-). Catalysed by XTP/dITP diphosphohydrolase: P0M28_08865.
- dGMP <=> Deoxyguanosine. dGMP + H2O <=> Deoxyguanosine + Orthophosphate (R01968, EC 3.1.3.5). Catalysed by 5'/3'-nucleotidase: surE.
- dGMP <=> dGDP. ATP + dGMP <=> ADP + dGDP (R02090, EC 2.7.4.8). Catalysed by guanylate kinase: gmk.
- N6-Succino-2-amino-2'-deoxyadenylate => dZMP. N6-Succino-2-amino-2'-deoxyadenylate <=> dZMP + Fumarate (R12851, EC 4.3.2.2). Catalysed by adenylosuccinate lyase: purB.
- dZMP => dZDP. dZMP + ATP <=> dZDP + ADP (R12852, EC 2.7.4.8). Catalysed by guanylate kinase: gmk.
- dZDP => dZTP. dZDP + ATP <=> dZTP + ADP (R12853, EC 2.7.4.6). Catalysed by nucleoside-diphosphate kinase: P0M28_13025.
- Deoxyguanosine <=> Guanine. Deoxyguanosine + Orthophosphate <=> Guanine + 2-Deoxy-D-ribose 1-phosphate (R01969, EC 2.4.2.1). Catalysed by purine-nucleoside phosphorylase: P0M28_03730.
- GTP => Guanosine 3'-diphosphate 5'-triphosphate. ATP + GTP <=> AMP + Guanosine 3'-diphosphate 5'-triphosphate (R00429, EC 2.7.6.5). Catalysed by GTP diphosphokinase / guanosine-3',5'-bis(diphosphate) 3'-diphosphatase: P0M28_00060.
- Guanosine 3'-diphosphate 5'-triphosphate <=> Guanosine 3',5'-bis(diphosphate). Guanosine 3'-diphosphate 5'-triphosphate + H2O <=> Guanosine 3',5'-bis(diphosphate) + Orthophosphate (R03409, EC 3.6.1.11, 3.6.1.40). Catalysed by exopolyphosphatase / guanosine-5'-triphosphate,3'-diphosphate pyrophosphatase: P0M28_24945, P0M28_25740.
- Guanosine 3',5'-bis(diphosphate) <=> GDP. Guanosine 3',5'-bis(diphosphate) + H2O <=> GDP + Diphosphate (R00336, EC 3.1.7.2). Catalysed by GTP diphosphokinase / guanosine-3',5'-bis(diphosphate) 3'-diphosphatase: P0M28_00060.
- GTP => 3',5'-Cyclic GMP. GTP <=> 3',5'-Cyclic GMP + Diphosphate (R00434, EC 4.6.1.1). Catalysed by adenylate cyclase: P0M28_07665, P0M28_07750, P0M28_11785.
- IDP <=> ITP. ATP + IDP <=> ADP + ITP (R00722, EC 2.7.4.6). Catalysed by nucleoside-diphosphate kinase: P0M28_13025.
- ITP => IMP. ITP + H2O <=> IMP + Diphosphate (R00720, EC 3.6.1.66). Catalysed by XTP/dITP diphosphohydrolase: P0M28_08865.
- alpha-D-Ribose 1-phosphate <=> D-Ribose 5-phosphate (R01057, EC 5.4.2.2). Catalysed by phosphoglucomutase: P0M28_21315.
- XTP => Xanthosine 5'-phosphate. XTP + H2O <=> Xanthosine 5'-phosphate + Diphosphate (R02720, EC 3.6.1.66). Catalysed by XTP/dITP diphosphohydrolase: P0M28_08865.
- dIDP <=> dITP. ATP + dIDP <=> ADP + dITP (R03530, EC 2.7.4.6). Catalysed by nucleoside-diphosphate kinase: P0M28_13025.
- dITP => 2'-Deoxyinosine 5'-phosphate. dITP + H2O <=> 2'-Deoxyinosine 5'-phosphate + Diphosphate (R03531, EC 3.6.1.66). Catalysed by XTP/dITP diphosphohydrolase: P0M28_08865.
- 3'-AMP => Adenosine. 3'-AMP + H2O <=> Adenosine + Orthophosphate (R01562, EC 3.1.3.6). Catalysed by 5'/3'-nucleotidase: surE.
- Guanosine 3'-phosphate => Guanosine. Guanosine 3'-phosphate + H2O <=> Guanosine + Orthophosphate (R02148, EC 3.1.3.6). Catalysed by 5'/3'-nucleotidase: surE.
- Sulfate => Adenylyl sulfate. ATP + Sulfate <=> Diphosphate + Adenylyl sulfate (R00529, EC 2.7.7.4). Catalysed by sulfate adenylyltransferase subunit 1: cysN (P0M28_14255); sulfate adenylyltransferase subunit 2: cysD (P0M28_14245).
- Adenylyl sulfate => 3'-Phosphoadenylyl sulfate. ATP + Adenylyl sulfate <=> ADP + 3'-Phosphoadenylyl sulfate (R00509, EC 2.7.1.25). Catalysed by adenylylsulfate kinase: cysC (P0M28_14240).

This pathway is Purine metabolism - Tunicatimonas pelagia.
KEGG pathway tpel00230
Class: Metabolism > Nucleotide metabolism

[Modules complete in this genome]
- De novo purine biosynthesis, PRPP + glutamine => IMP (M00048)
- Adenine ribonucleotide biosynthesis, IMP => ADP,ATP (M00049)
- Guanine ribonucleotide biosynthesis, IMP => GDP,GTP (M00050)
- Deoxyribonucleotide biosynthesis, ADP/GDP/CDP/UDP => dATP/dGTP/dCTP/dUTP (M00053)
- PRPP biosynthesis, ribose-5P => PRPP (M00005)
